Chlorophyll a biosynthesis II

Organism: Corchorus olitorius
Source: Plant Reactome R-COL-1119605; GO: chlorophyll biosynthetic process (GO:0015995)

Inferred computationally, by protein orthology, from the curated rice pathway; names of forms and residue numbers follow that pathway's proteins.

Part of: Cofactor biosyntheses

Steps in order:

Step 1. geranylgeranyl-chlorophyll a+NADPH->dihydrogeranylgeranyl-chlorophyll a+NADP+
Equation: geranylgeranyl-chlorophyll a + NADPH => dihydrogeranylgeranyl-chlorophyll a + NADP+
Compartment: plastid stroma
Catalysed by: Homologues of geranylgeranyl reductase (LOC_OS02G51080.1)
Where:
  Homologues of geranylgeranyl reductase (LOC_OS02G51080.1) = any of A0A1R3KE96, A0A1R3I3K5
Next: step 2

Step 2. dihydrogeranylgeranyl-chlorophyll a+NADPH->tetrahydrogeranylgeranyl-chlorophyll a+NADP+
Equation: dihydrogeranylgeranyl-chlorophyll a + NADPH => tetrahydrogeranylgeranyl-chlorophyll a + NADP+
Compartment: plastid stroma
Catalysed by: Homologues of geranylgeranyl reductase (LOC_OS02G51080.1)
Next: step 3

Step 3. tetrahydrogeranylgeranyl-chlorophyll a+NADPH->chlorophyll a+NADP+
Equation: tetrahydrogeranylgeranyl-chlorophyll a + NADPH => chlorophyll a + NADP+
Compartment: plastid stroma
Catalysed by: Homologues of geranylgeranyl reductase (LOC_OS02G51080.1)

Members (2): A0A1R3I3K5, A0A1R3KE96